# Pentose phosphate pathway - Ammonifex degensii
KEGG pathway adg00030
Organism: Ammonifex degensii (Prokaryotes > Bacteria > Clostridia > Ammonifex)
Projected from a reference pathway through KEGG orthologs, so not all of it need apply to this organism.
Class: Metabolism > Carbohydrate metabolism

## Pentose phosphate pathway, non-oxidative phase, fructose-6P => ribose-5P (module M00007, complete in this genome)
1) D-Fructose 6-phosphate + D-Glyceraldehyde 3-phosphate <=> D-Erythrose 4-phosphate + D-Xylulose 5-phosphate (R01067, EC 2.2.1.1). Catalysed by transketolase: Adeg_0469, Adeg_0470, Adeg_1860, Adeg_1861.
2) D-Erythrose 4-phosphate + D-Fructose 6-phosphate <=> Sedoheptulose 7-phosphate + D-Glyceraldehyde 3-phosphate. Sedoheptulose 7-phosphate + D-Glyceraldehyde 3-phosphate <=> D-Erythrose 4-phosphate + D-Fructose 6-phosphate (R08575, EC 2.2.1.2). Catalysed by transaldolase: Adeg_0057, Adeg_1864.
3) Sedoheptulose 7-phosphate + D-Glyceraldehyde 3-phosphate <=> D-Ribose 5-phosphate + D-Xylulose 5-phosphate (R01641, EC 2.2.1.1). Catalysed by transketolase: Adeg_0469, Adeg_0470, Adeg_1860, Adeg_1861.
4) D-Xylulose 5-phosphate <=> D-Ribulose 5-phosphate. D-Ribulose 5-phosphate <=> D-Xylulose 5-phosphate (R01529, EC 5.1.3.1). Catalysed by ribulose-phosphate 3-epimerase: Adeg_1309, Adeg_1858.
5) D-Ribulose 5-phosphate <=> D-Ribose 5-phosphate. D-Ribose 5-phosphate <=> D-Ribulose 5-phosphate (R01056, EC 5.3.1.6). Catalysed by ribose 5-phosphate isomerase B: Adeg_0070.

## Pentose phosphate pathway (Pentose phosphate cycle) (module M00004, partly present)
1) beta-D-Glucose 6-phosphate => D-Glucono-1,5-lactone 6-phosphate. Reaction R02736 or R10907. No gene is listed for this step.
2) D-Glucono-1,5-lactone 6-phosphate => 6-Phospho-D-gluconate. Reaction R02035. No gene is listed for this step.
3) 6-Phospho-D-gluconate => D-Ribulose 5-phosphate. Reaction R01528 or R10221. No gene is listed for this step.
4) D-Ribulose 5-phosphate <=> D-Xylulose 5-phosphate. Reaction R01529 (Adeg_1309, Adeg_1858), as in step 4 of module M00007.
5) From the product of step 3: D-Ribulose 5-phosphate <=> D-Ribose 5-phosphate. Reaction R01056 (Adeg_0070), as in step 5 of module M00007.
6) D-Ribose 5-phosphate + D-Xylulose 5-phosphate <=> Sedoheptulose 7-phosphate + D-Glyceraldehyde 3-phosphate. Reaction R01641 (Adeg_0469, Adeg_0470, Adeg_1860, Adeg_1861), as in step 3 of module M00007.
7) Sedoheptulose 7-phosphate + D-Glyceraldehyde 3-phosphate <=> D-Erythrose 4-phosphate + D-Fructose 6-phosphate. Reaction R08575 (Adeg_0057, Adeg_1864), as in step 2 of module M00007.
8) D-Erythrose 4-phosphate + D-Xylulose 5-phosphate <=> D-Fructose 6-phosphate + D-Glyceraldehyde 3-phosphate. Reaction R01067 (Adeg_0469, Adeg_0470, Adeg_1860, Adeg_1861), as in step 1 of module M00007.
9) D-Fructose 6-phosphate <=> alpha-D-Glucose 6-phosphate. alpha-D-Glucose 6-phosphate <=> D-Fructose 6-phosphate (R13199, EC 5.3.1.9). Catalysed by glucose-6-phosphate isomerase: Adeg_1622.
10) alpha-D-Glucose 6-phosphate <=> beta-D-Glucose 6-phosphate (R02739, EC 5.3.1.9). Catalysed by glucose-6-phosphate isomerase: Adeg_1622.

## Formaldehyde assimilation, ribulose monophosphate pathway (module M00345, partly present)
1) D-Ribulose 5-phosphate + Formaldehyde <=> D-arabino-Hex-3-ulose 6-phosphate. Reaction R05338. No gene is listed for this step.
2) D-arabino-Hex-3-ulose 6-phosphate <=> D-Fructose 6-phosphate. Reaction R05339. No gene is listed for this step.
3) D-Fructose 6-phosphate => D-Fructose 1,6-bisphosphate. ATP + D-Fructose 6-phosphate <=> ADP + D-Fructose 1,6-bisphosphate (R00756, EC 2.7.1.11). Catalysed by 6-phosphofructokinase 1: Adeg_0439; ATP-dependent phosphofructokinase / diphosphate-dependent phosphofructokinase: Adeg_1234.
4) D-Fructose 1,6-bisphosphate <=> D-Glyceraldehyde 3-phosphate. D-Fructose 1,6-bisphosphate <=> Glycerone phosphate + D-Glyceraldehyde 3-phosphate (R01068, EC 4.1.2.13). Catalysed by fructose 1,6-bisphosphate aldolase/phosphatase: Adeg_0665, Adeg_1859; fructose-bisphosphate aldolase, class II: Adeg_0056.

## Further reactions
  D-Ribose 5-phosphate <=> 5-Phospho-alpha-D-ribose 1-diphosphate. ATP + D-Ribose 5-phosphate <=> AMP + 5-Phospho-alpha-D-ribose 1-diphosphate (R01049, EC 2.7.6.1). Catalysed by ribose-phosphate pyrophosphokinase: Adeg_2078.
  D-Glyceraldehyde => D-Glycerate. D-Glyceraldehyde + H2O + Oxidized ferredoxin <=> D-Glycerate + H+ + Reduced ferredoxin (R08571, EC 1.2.7.5). Catalysed by aldehyde:ferredoxin oxidoreductase: Adeg_1006, Adeg_1743.
  D-Fructose 6-phosphate <=> D-Fructose 1,6-bisphosphate. Diphosphate + D-Fructose 6-phosphate <=> Orthophosphate + D-Fructose 1,6-bisphosphate (R00764, EC 2.7.1.90). Catalysed by ATP-dependent phosphofructokinase / diphosphate-dependent phosphofructokinase: Adeg_1234.
  D-Fructose 1,6-bisphosphate => D-Fructose 6-phosphate. D-Fructose 1,6-bisphosphate + H2O <=> D-Fructose 6-phosphate + Orthophosphate (R00762, EC 3.1.3.11). Catalysed by fructose 1,6-bisphosphate aldolase/phosphatase: Adeg_0665, Adeg_1859.
  alpha-D-Glucose 6-phosphate <=> beta-D-Fructose 6-phosphate (R02740, EC 5.3.1.9). Catalysed by glucose-6-phosphate isomerase: Adeg_1622.
  alpha-D-Ribose 1-phosphate <=> D-Ribose 5-phosphate (R01057, EC 5.4.2.2, 5.4.2.7). Catalysed by phosphopentomutase: Adeg_1319; phosphomannomutase / phosphoglucomutase: Adeg_0496.
  2-Deoxy-D-ribose 1-phosphate <=> 2-Deoxy-D-ribose 5-phosphate (R02749, EC 5.4.2.7). Catalysed by phosphopentomutase: Adeg_1319.
  2-Deoxy-D-ribose 5-phosphate <=> D-Glyceraldehyde 3-phosphate. 2-Deoxy-D-ribose 5-phosphate <=> D-Glyceraldehyde 3-phosphate + Acetaldehyde (R01066, EC 4.1.2.4). Catalysed by deoxyribose-phosphate aldolase: Adeg_1109.

## Modules complete in this genome
  PRPP biosynthesis, ribose-5P => PRPP (M00005)
  Pentose phosphate pathway, non-oxidative phase, fructose-6P => ribose-5P (M00007)
